UDP-alpha-D-xylose biosynthesis in Subtercola boreus

Class: Nucleotide-sugar biosynthesis. Proteins placed by automatic annotation (unreviewed entries).

Other members. Genes: B7R54_03720 (A0A3E0VFJ1)
